Pathway: Pyruvate metabolism - Bombus vosnesenskii (yellow-faced bumblebee)
KEGG pathway bvk00620
Organism: Bombus vosnesenskii (yellow-faced bumblebee) (Eukaryotes > Animals > Insects > Hymenoptera)
Projected from a reference pathway through KEGG orthologs, so not all of it need apply to this organism.
Class: Metabolism > Carbohydrate metabolism

Pyruvate oxidation, pyruvate => acetyl-CoA (module M00307, complete in this genome):
Step 1: Pyruvate + Thiamin diphosphate => 2-(alpha-Hydroxyethyl)thiamine diphosphate. Pyruvate + Thiamin diphosphate <=> 2-(alpha-Hydroxyethyl)thiamine diphosphate + CO2 (R00014, EC 1.2.4.1). Catalysed by pyruvate dehydrogenase E1 component subunit alpha: 117236148, 117241718; pyruvate dehydrogenase E1 component subunit beta: Pdhb (117237770).
Step 2: 2-(alpha-Hydroxyethyl)thiamine diphosphate + Enzyme N6-(lipoyl)lysine <=> [Dihydrolipoyllysine-residue acetyltransferase] S-acetyldihydrolipoyllysine + Thiamin diphosphate (R03270, EC 1.2.4.1). Catalysed by pyruvate dehydrogenase E1 component subunit alpha: 117236148, 117241718; pyruvate dehydrogenase E1 component subunit beta: Pdhb.
Step 3: [Dihydrolipoyllysine-residue acetyltransferase] S-acetyldihydrolipoyllysine <=> Acetyl-CoA + Enzyme N6-(dihydrolipoyl)lysine. Acetyl-CoA + Enzyme N6-(dihydrolipoyl)lysine <=> CoA + [Dihydrolipoyllysine-residue acetyltransferase] S-acetyldihydrolipoyllysine (R02569, EC 2.3.1.12). Catalysed by pyruvate dehydrogenase E2 component (dihydrolipoyllysine-residue acetyltransferase): 117233204, muc (117242230).
- Alternative to steps 1-3: Pyruvate => Acetyl-CoA. Pyruvate + CoA + NAD+ <=> Acetyl-CoA + CO2 + NADH + H+ (R00209, EC 1.2.1.104). Catalysed by pyruvate dehydrogenase E1 component subunit alpha: 117236148, 117241718; pyruvate dehydrogenase E1 component subunit beta: Pdhb; dihydrolipoyl dehydrogenase: 117241790; pyruvate dehydrogenase E2 component (dihydrolipoyllysine-residue acetyltransferase): 117233204, muc.
Step 4: Enzyme N6-(dihydrolipoyl)lysine <=> Enzyme N6-(lipoyl)lysine. Enzyme N6-(dihydrolipoyl)lysine + NAD+ <=> Enzyme N6-(lipoyl)lysine + NADH + H+ (R07618, EC 1.8.1.4). Catalysed by dihydrolipoyl dehydrogenase: 117241790.

Further reactions:
- (S)-Malate <=> Pyruvate + CO2. (S)-Malate + NADP+ <=> Pyruvate + CO2 + NADPH + H+ (R00216, EC 1.1.1.40). Catalysed by malate dehydrogenase (oxaloacetate-decarboxylating)(NADP+): Men (117230634), 117230727.
- Oxaloacetate <=> (S)-Malate. (S)-Malate + NAD+ <=> Oxaloacetate + NADH + H+ (R00342, EC 1.1.1.37). Catalysed by malate dehydrogenase: Mdh1 (117232345), 117232922; malate dehydrogenase: Mdh2 (117232774), 117237257, 117237951.
- Phosphoenolpyruvate => Pyruvate. ATP + Pyruvate <=> ADP + Phosphoenolpyruvate (R00200, EC 2.7.1.40). Catalysed by pyruvate kinase: 117235800, 117235801.
- Acetyl phosphate => Acetate. Acetyl phosphate + H2O <=> Acetate + Orthophosphate (R00317, EC 3.6.1.7). Catalysed by acylphosphatase: 117230289, 117240403.
- Acetate <=> Acetyl adenylate. ATP + Acetate <=> Diphosphate + Acetyl adenylate (R00316, EC 6.2.1.1). Catalysed by acetyl-CoA synthetase: AcCoAS (117242149).
- Acetyl adenylate <=> Acetyl-CoA. Acetyl adenylate + CoA <=> AMP + Acetyl-CoA (R00236, EC 6.2.1.1). Catalysed by acetyl-CoA synthetase: AcCoAS.
- Acetyl-CoA => Acetoacetyl-CoA. 2 Acetyl-CoA <=> CoA + Acetoacetyl-CoA (R00238, EC 2.3.1.9). Catalysed by acetyl-CoA C-acetyltransferase: Acat2 (117236714), Acat1 (117237979).
- Pyruvate => Oxaloacetate. ATP + Pyruvate + HCO3- <=> ADP + Orthophosphate + Oxaloacetate (R00344, EC 6.4.1.1). Catalysed by pyruvate carboxylase: PCB (117233613).
- Acetyl-CoA => Malonyl-CoA. ATP + Acetyl-CoA + HCO3- <=> ADP + Orthophosphate + Malonyl-CoA (R00742, EC 6.4.1.2). Catalysed by acetyl-CoA carboxylase / biotin carboxylase 1: ACC (117241816).
- Phosphoenolpyruvate => Pyruvate. Nucleoside triphosphate + Pyruvate <=> NDP + Phosphoenolpyruvate (R02320, EC 2.7.1.40). Catalysed by pyruvate kinase: 117235800, 117235801.
- Oxaloacetate <=> Phosphoenolpyruvate. GTP + Oxaloacetate <=> GDP + Phosphoenolpyruvate + CO2 (R00431, EC 4.1.1.32). Catalysed by phosphoenolpyruvate carboxykinase (GTP): 117235926.
- Oxaloacetate <=> Phosphoenolpyruvate. ITP + Oxaloacetate <=> IDP + Phosphoenolpyruvate + CO2 (R00726, EC 4.1.1.32). Catalysed by phosphoenolpyruvate carboxykinase (GTP): 117235926.
- (S)-Malate <=> Fumarate. (S)-Malate <=> Fumarate + H2O (R01082, EC 4.2.1.2). Catalysed by fumarate hydratase, class II: 117232291.
- (S)-Lactate <=> Pyruvate. (S)-Lactate + NAD+ <=> Pyruvate + NADH + H+ (R00703, EC 1.1.1.27). Catalysed by L-lactate dehydrogenase: 117235077, 117235078, 117235173, 117235192.
- Ethanol <=> Acetaldehyde. Ethanol + NADP+ <=> Acetaldehyde + NADPH + H+ (R00746, EC 1.1.1.2). Catalysed by alcohol dehydrogenase (NADP+): 117232565, 117243004.
- Acetaldehyde <=> Acetate. Acetaldehyde + NAD+ + H2O <=> Acetate + NADH + H+ (R00710, EC 1.2.1.3). Catalysed by aldehyde dehydrogenase (NAD+): Aldh (117240084), 117242272; aldehyde dehydrogenase family 7 member A1: Aldh7A1 (117232657).
- Ethanol <=> Acetaldehyde. Ethanol + NAD+ <=> Acetaldehyde + NADH + H+ (R00754, EC 1.1.1.1). Catalysed by S-(hydroxymethyl)glutathione dehydrogenase / alcohol dehydrogenase: Fdh (117240382).
- (R)-S-Lactoylglutathione => (R)-Lactate. (R)-S-Lactoylglutathione + H2O <=> Glutathione + (R)-Lactate (R01736, EC 3.1.2.6). Catalysed by hydroxyacylglutathione hydrolase: 117242142.
- (R)-Lactaldehyde <=> Methylglyoxal. (R)-Lactaldehyde + NAD+ <=> Methylglyoxal + NADH + H+ (R02527, EC 1.1.1.79). Catalysed by glyoxylate/hydroxypyruvate reductase: 117231482, 117241767.
- (R)-S-Lactoylglutathione <=> Methylglyoxal. (R)-S-Lactoylglutathione <=> Glutathione + Methylglyoxal (R02530, EC 4.4.1.5). Catalysed by lactoylglutathione lyase: Glo1 (117234779).

Other genes on the map:
- 117240147: LOW QUALITY PROTEIN: fumarylacetoacetate hydrolase domain-containing protein 2A [K29029; EC 5.3.2.2]

Modules complete in this genome:
- Pyruvate oxidation, pyruvate => acetyl-CoA (M00307)
